# Cytoskeleton organisation > nuclear dynamics > nuclear movement > SUN-WIP cytoskeleton-nucleoskeleton-linker complex

Organism: Triticum turgidum
Source: MapMan bin assignment (PLAZA 5.0)

Cytoskeleton organisation > nuclear dynamics > nuclear movement > SUN-WIP cytoskeleton-nucleoskeleton-linker complex > inner nuclear envelope component Cter-SUN (4):
TRITD3Av1G089820, TRITD1Bv1G043380, TRITD1Av1G046420, TRITD3Bv1G092300

Cytoskeleton organisation > nuclear dynamics > nuclear movement > SUN-WIP cytoskeleton-nucleoskeleton-linker complex > outer nuclear envelope component WIP (6):
TRITD7Bv1G062310, TRITD2Bv1G166040, TRITD2Av1G202510, TRITD5Av1G156700, TRITD7Av1G088140, TRITD5Bv1G145640

Identifier: 20.4.2.1
Parent bin: Cytoskeleton organisation > nuclear dynamics > nuclear movement
Child terms with annotated genes: Cytoskeleton organisation > nuclear dynamics > nuclear movement > SUN-WIP cytoskeleton-nucleoskeleton-linker complex > inner nuclear envelope component Cter-SUN (4); Cytoskeleton organisation > nuclear dynamics > nuclear movement > SUN-WIP cytoskeleton-nucleoskeleton-linker complex > outer nuclear envelope component WIP (6)
